Organism: Solidesulfovibrio magneticus RS-1. Proteins placed by automatic annotation (unreviewed entries).

Sub-pathway: D-ribulose 5-phosphate from D-glucose 6-phosphate (oxidative stage)
Step 1 of 3: glucose-6-phosphate dehydrogenase (NADP(+)) (EC 1.1.1.49); glucose-6-phosphate dehydrogenase [NAD(P)(+)] (EC 1.1.1.363). Genes: zwf (DMR_05550, C4XI84)
  D-glucose 6-phosphate + NADP(+) = 6-phospho-D-glucono-1,5-lactone + NADPH + H(+) [RHEA:15841]
Step 2 of 3: 6-phosphogluconolactonase (EC 3.1.1.31). Genes: pgl (DMR_05540, C4XI83)
  6-phospho-D-glucono-1,5-lactone + H2O = 6-phospho-D-gluconate + H(+) [RHEA:12556]

Not placed at a step:
Other members. Genes: gnd (DMR_05560, C4XI85)

Pathway: pentose phosphate pathway (carbohydrate degradation) in Solidesulfovibrio magneticus RS-1.
